Pathway: Nucleotide excision repair - Streptomyces platensis
KEGG pathway spla03420
Organism: Streptomyces platensis (Prokaryotes > Bacteria > Actinomycetota > Streptomyces)
Projected from a reference pathway through KEGG orthologs, so not all of it need apply to this organism.
Only part of this genome's gene assignments is listed here.
Class: Genetic Information Processing > Replication and repair

Genes
ligA (CP981_27300): NAD-dependent DNA ligase LigA [K01972; EC 6.5.1.2]
polA (CP981_09850): DNA polymerase I [K02335; EC 2.7.7.7]
CP981_00055: hypothetical protein [K03657; EC 5.6.2.4]
pcrA (CP981_23785): DNA helicase PcrA [K03657; EC 5.6.2.4]
CP981_25730: ATP-dependent helicase [K03657; EC 5.6.2.4]
CP981_25755: ATP-dependent DNA helicase UvrD2 [K03657; EC 5.6.2.4]
uvrA (CP981_09670): excinuclease ABC subunit A [K03701]
uvrA (CP981_32800): excinuclease ABC subunit A [K03701]
uvrB (CP981_09715): excinuclease ABC subunit B [K03702]
uvrC (CP981_09635): excinuclease ABC subunit C [K03703]
mfd (CP981_15810): transcription-repair coupling factor [K03723; EC 5.6.2.4]
CP981_23240: helicase [K10843; EC 5.6.2.4]
